Organism: Thellungiella parvula
Source: TparvulaCyc enzyme list, placed on PMN pathways by enzyme name (computationally predicted pathway/genome database)

Reaction steps:
1. S-adenosyl-L-methionine + L-methionine => S-adenosyl-L-homocysteine + S-methyl-L-methionine (EC 2.1.1.12)
   enzyme: methionine S-methyltransferase, encoded by TP6G11200
   follows step 2
2. L-homocysteine + S-methyl-L-methionine => 2 L-methionine + H+ (EC 2.1.1.10)
   enzyme: homocysteine S-methyltransferase, encoded by TP3G20460, TP5G00280, TP2G15140

Genes (4): TP6G11200, TP3G20460, TP5G00280, TP2G15140

The pathway described above is: S-methyl-L-methionine cycle

Identifier: PWY-5441
Synonyms: SMM cycle
Pathway class: L-methionine Salvage
Evidence in the reference record: experimental
References: PMID 12692340, 10747987

Summary (from the reference record of this pathway):
S-methylmethionine (SMM) is synthesized from methionine by methionine S-methyltransferase (MMT), a unique enzyme to plants. SMM has been hypothesized to be an essential methyl donor or transport form of sulfur. These remain to be tested. The SMM cycle has been hypothesized to rectify overshoots in the conversion of free methionine required for protein biosynthesis to adenosylmethionine in the SAM cycle (S-adenosyl-L-methionine cycle II) by providing a way to convert the methionine moiety locked up in adenosylmethionine back to free methionine. Alternatively, the SMM cycle has been hypothesized to regulate the cellular adenosylmethionine level hence the methylation ratio. Characterization of an Arabidopsis MMT knock-out mutant, which has a significant higher level of adenosylmethionine content and unaltered free methionine pool, indicates the SMM cycle contributes to regulation of cellular methylation ratio rather than preventing depletion of free methionine. SMM cycle operates through out the plant, and consumes one-half of the adenosylmethionine produced in the Arabidopsis leaves.
